MapMan bin: Vesicle trafficking > retrograde trafficking > Coat protein I (COPI) coatomer machinery > coat protein recruiting > ARF-GTPase activities > ARF-GTPase (ARFE1)
Species: Oryza sativa Japonica Group
Database: MapMan bin assignment (MapMan store resource 541)
Identifier: 22.2.1.2.1.4
Parent bin: Vesicle trafficking > retrograde trafficking > Coat protein I (COPI) coatomer machinery > coat protein recruiting > ARF-GTPase activities

Genes assigned to this bin (1):
- LOC4345072 (ADP-ribosylation factor 3)
